A KEGG organism pathway
Organism: Amborella trichopoda (Eukaryotes > Plants > Basal angiosperms > Amborella family)
Genes are placed on KEGG's reference pathway by orthology. The organism may not use every step.

## Interactions and regulation (reference wiring, genes placed by orthology)
  Key: -> activation, -| inhibition, => induced expression, =| repressed expression, --- binding, -+- dissociation, ..> indirect effect, -/- lost interaction, ... state change.
  ATR phosphorylates 18448181 [FANCM] and 18430264 [FANCI]
  18448181 [FANCM] --- 18434334 [APITD1]/18438688 [STRA13]
  LRS1 -| 18438629 [FANCL]
  EMB2423 -> ATR
  The complex of 18448181 [FANCM] + 18438629 [FANCL] + 18447408 [UBE2T] + 18434334 [APITD1]/18438688 [STRA13] ubiquitinates 18430264 [FANCI] and 18427319 [FANCD2]
  18427319 [FANCD2] -> 18423456 [BRCA2]; 18429962 [FAN1]
  18423456 [BRCA2] -> RAD51
  18429962 [FAN1] -> the complex of MLH1 + PMS1
  the complex of RECQ4A + RMI1 + 18429401 [RMI2] + TOP3A/18434980 [TOP3] --- 18448181 [FANCM]; RPA1A group (RPA1A, 18435757 [RFA1], 18443944 [RFA1], 105420234 [RFA2], 110006366 [RFA2], 18433616 [RFA2], 18445106 [RPA3])
  18445527 [BRIP1] --- 18423456 [BRCA2]
  18445527 [BRIP1] -> the complex of MLH1 + PMS1
  18423456 [BRCA2] -> RAD51C

## Genes
  ATR (18424206): serine/threonine-protein kinase ATR isoform X1 [K06640; EC 2.7.11.1]
  18448181: uncharacterized protein LOC18448181 isoform X1 [K10896]
  18434334: MHF histone-fold complex subunit 1 [K11511]
  18438688: centromere protein X isoform X1 [K15360]
  EMB2423 (18441878): telomere length regulation protein TEL2 homolog [K11137]
  18438629: E3 ubiquitin-protein ligase FANCL isoform X1 [K10606; EC 2.3.2.27]
  LRS1 (18444315): WD repeat-containing protein 48 [K15361]
  18447408: ubiquitin-conjugating enzyme E2 T [K13960; EC 2.3.2.23]
  18430264: Fanconi anemia group I protein isoform X1 [K10895]
  18427319: Fanconi anemia group D2 protein homolog isoform X1 [K10891]
  18423456: protein BREAST CANCER SUSCEPTIBILITY 2 homolog B isoform X1 [K08775]
  RAD51C (18447670): DNA repair protein RAD51 homolog 3 isoform X1 [K10870]
  RAD51 (18423968): DNA repair protein RAD51 homolog isoform X1 [K04482]
  18445527: Fanconi anemia group J protein homolog isoform X1 [K15362; EC 5.6.2.3]
  18429962: fanconi-associated nuclease 1 homolog isoform X1 [K15363; EC 3.1.21.-, 3.1.4.1]
  MLH1 (18448391): DNA mismatch repair protein MLH1 isoform X2 [K08734]
  PMS1 (18430320): DNA mismatch repair protein PMS1 isoform X1 [K10858]
  REV1 (18439051): DNA repair protein REV1 isoform X1 [K03515; EC 2.7.7.-]
  REV3 (18445266): DNA polymerase zeta catalytic subunit isoform X1 [K02350; EC 2.7.7.7]
  POLH (18443234): DNA polymerase eta isoform X1 [K03509; EC 2.7.7.7]
  18430883: DNA polymerase kappa isoform X1 [K03511; EC 2.7.7.7]
  RMI1 (18434493): recQ-mediated genome instability protein 1 [K10990]
  18429401: uncharacterized protein LOC18429401 [K15365]
  TOP3A (18424677): DNA topoisomerase 3-alpha isoform X1 [K03165; EC 5.6.2.1]
  18434980: DNA topoisomerase 3-beta [K03165; EC 5.6.2.1]
  RECQ4A (18425823): ATP-dependent DNA helicase Q-like 4A isoform X1 [K10901; EC 5.6.2.4]
  18435757: replication protein A 70 kDa DNA-binding subunit B [K07466]
  RPA1A (18439401): replication protein A 70 kDa DNA-binding subunit A [K07466]
  18443944: replication protein A 70 kDa DNA-binding subunit A [K07466]
  105420234: replication protein A 32 kDa subunit A-like [K10739]
  110006366: replication protein A 32 kDa subunit A-like [K10739]
  18433616: replication protein A 32 kDa subunit A [K10739]
  18445106: replication protein A 14 kDa subunit [K10740]
  MUS81 (18433254): crossover junction endonuclease MUS81 [K08991; EC 3.1.22.-]
  18446286: crossover junction endonuclease EME1B [K10882; EC 3.1.22.-]
  UVH1 (18429152): DNA repair endonuclease UVH1 isoform X1 [K10848; EC 3.1.-.-]
  18446777: DNA repair endonuclease UVH1 [K10848; EC 3.1.-.-]
  ERCC1 (18438880): DNA excision repair protein ERCC-1 isoform X1 [K10849]
  18433588: uncharacterized protein LOC18433588 [K15078; EC 3.6.1.-]
  18442807: uncharacterized protein LOC18442807 [K15078; EC 3.6.1.-]

This pathway is Fanconi anemia pathway - Amborella trichopoda.
KEGG pathway atr03460
Class: Genetic Information Processing > Replication and repair
